# C5-Branched dibasic acid metabolism - Vreelandella piezotolerans
KEGG pathway hpiz00660
Organism: Vreelandella piezotolerans (Prokaryotes > Bacteria > other Gammaproteobacteria > Vreelandella)
The steps and any description are KEGG's general ones. This genome's genes are matched to them by orthology.
Class: Metabolism > Carbohydrate metabolism

Isoleucine biosynthesis, pyruvate => 2-oxobutanoate (module M00535, partly present):
1. Pyruvate => (R)-2-Methylmalate. Reaction R07399. No gene is listed for this step.
2. (R)-2-Methylmalate <=> 2-Methylmaleate. (R)-2-Methylmalate <=> 2-Methylmaleate + H2O (R03896, EC 4.2.1.35). Catalysed by 3-isopropylmalate/(R)-2-methylmalate dehydratase large subunit: leuC (GYM47_07575); 3-isopropylmalate/(R)-2-methylmalate dehydratase small subunit: leuD (GYM47_07580).
3. 2-Methylmaleate <=> D-erythro-3-Methylmalate. 2-Methylmaleate + H2O <=> D-erythro-3-Methylmalate (R03898, EC 4.2.1.35). Catalysed by 3-isopropylmalate/(R)-2-methylmalate dehydratase large subunit: leuC; 3-isopropylmalate/(R)-2-methylmalate dehydratase small subunit: leuD.
4. D-erythro-3-Methylmalate <=> 2-Oxobutanoate. 2-Oxobutanoate + CO2 + NADH + H+ <=> D-erythro-3-Methylmalate + NAD+ (R00994, EC 1.1.1.85). Catalysed by 3-isopropylmalate dehydrogenase: leuB (GYM47_07585).

Further reactions:
Pyruvate => (S)-2-Acetolactate. (S)-2-Acetolactate + CO2 <=> 2 Pyruvate (R00226, EC 2.2.1.6). Catalysed by acetolactate synthase I/II/III large subunit: GYM47_14790, GYM47_15210; acetolactate synthase I/III small subunit: ilvN (GYM47_14785).
Itaconate <=> Itaconyl-CoA. ATP + Itaconate + CoA <=> ADP + Orthophosphate + Itaconyl-CoA (R02404, EC 6.2.1.5). Catalysed by succinyl-CoA synthetase alpha subunit: sucD (GYM47_05140); succinyl-CoA synthetase beta subunit: sucC (GYM47_05135).
